Glycine biosynthesis in Metabacillus mangrovi

Class: Amino-acid biosynthesis. Proteins placed by automatic annotation (unreviewed entries).

Sub-pathway: glycine from L-serine
Step 1 of 1: glycine hydroxymethyltransferase (EC 2.1.2.1). Genes: glyA (GKZ89_11455, A0A7X2S5G8)
  (6R)-5,10-methylene-5,6,7,8-tetrahydrofolate + glycine + H2O = (6S)-5,6,7,8-tetrahydrofolate + L-serine [RHEA:15481]
